# Amino acid metabolism > degradation > threonine > threonine dehydratase

Organism: Setaria viridis
Source: MapMan bin assignment (PLAZA 5.0)

Genes assigned to this bin (1):
- LOC117840735 (threonine dehydratase 1 biosynthetic, chloroplastic)

Identifier: 4.2.5.2
Parent bin: Amino acid metabolism > degradation > threonine
